Organism: Chania multitudinisentens RB-25. Proteins placed by automatic annotation (unreviewed entries).

Sub-pathway: UDP-alpha-D-glucuronate from UDP-alpha-D-glucose
Step 1 of 1: UDP-glucose 6-dehydrogenase (EC 1.1.1.22). Genes: Z042_00430 (W0L7C5), Z042_21235 (W0LHN5)
  UDP-alpha-D-glucose + 2 NAD(+) + H2O = UDP-alpha-D-glucuronate + 2 NADH + 3 H(+) [RHEA:23596]

Pathway: UDP-alpha-D-glucuronate biosynthesis (nucleotide-sugar biosynthesis) in Chania multitudinisentens RB-25.
